Organism: Ananas comosus
Source: MapMan bin assignment (PLAZA 5.0)

Subunit alpha (1):
Aco027321

Subunit beta (2):
Aco022276 LOC109716435

Subunit gamma (3):
- LOC109718567 (ATP synthase subunit gamma, mitochondrial-like)
- LOC109718129 (ATP synthase subunit gamma, mitochondrial-like)
- Aco012409

Subunit delta/OSCP (1):
LOC109710439

Subunit delta_ (1):
LOC109712983

Subunit epsilon (1):
Aco006508

MapMan bin: Cellular respiration > oxidative phosphorylation > ATP synthase complex > peripheral MF1 subcomplex
Identifier: 2.4.6.2
Parent bin: Cellular respiration > oxidative phosphorylation > ATP synthase complex
Child terms with annotated genes: Cellular respiration > oxidative phosphorylation > ATP synthase complex > peripheral MF1 subcomplex > subunit alpha (1); Cellular respiration > oxidative phosphorylation > ATP synthase complex > peripheral MF1 subcomplex > subunit beta (2); Cellular respiration > oxidative phosphorylation > ATP synthase complex > peripheral MF1 subcomplex > subunit gamma (3); Cellular respiration > oxidative phosphorylation > ATP synthase complex > peripheral MF1 subcomplex > subunit delta/OSCP (1); Cellular respiration > oxidative phosphorylation > ATP synthase complex > peripheral MF1 subcomplex > subunit delta_ (1); Cellular respiration > oxidative phosphorylation > ATP synthase complex > peripheral MF1 subcomplex > subunit epsilon (1)
